# Phenylalanine metabolism - Halomonas elongata
KEGG pathway hel00360
Organism: Halomonas elongata (Prokaryotes > Bacteria > other Gammaproteobacteria > Halomonas)
Projected from a reference pathway through KEGG orthologs, so not all of it need apply to this organism.
Class: Metabolism > Amino acid metabolism

## Reactions
  Phenylpyruvate <=> L-Phenylalanine. L-Phenylalanine + 2-Oxoglutarate <=> Phenylpyruvate + L-Glutamate (R00694, EC 2.6.1.1, 2.6.1.9). Catalysed by aspartate aminotransferase: phhC (HELO_2252); histidinol-phosphate aminotransferase: HELO_2330, hisC (HELO_4109).
  D-Phenylalanine => Phenylpyruvate. D-Phenylalanine + H2O + Quinone <=> Phenylpyruvate + Ammonia + Hydroquinone (R01374, EC 1.4.5.1). Catalysed by D-amino-acid dehydrogenase: dadA (HELO_2251).
  Phenylpyruvate => 2-Hydroxyphenylacetate. Phenylpyruvate + Oxygen <=> 2-Hydroxyphenylacetate + CO2 (R01372, EC 1.13.11.27). Catalysed by 4-hydroxyphenylpyruvate dioxygenase: hpd (HELO_2261).
  2-Phenylacetamide => Phenylacetic acid. 2-Phenylacetamide + H2O <=> Phenylacetic acid + Ammonia (R02540, EC 3.5.1.4). Catalysed by amidase: HELO_2947, HELO_4085.
  L-Phenylalanine => 2-Phenylacetamide. L-Phenylalanine + Oxygen <=> 2-Phenylacetamide + CO2 (R00698, EC 1.11.1.21). Catalysed by catalase-peroxidase: katG (HELO_1513).
  L-Phenylalanine => L-Tyrosine. Tetrahydrobiopterin + L-Phenylalanine + Oxygen <=> Dihydrobiopterin + L-Tyrosine + H2O (R01795, EC 1.14.16.1). Catalysed by phenylalanine-4-hydroxylase: phhA (HELO_2254).

## Compounds on the reference map, across all species
Pyruvate; Acetyl-CoA; Succinate; L-Phenylalanine; L-Tyrosine; Acetaldehyde; Succinyl-CoA; Fumarate; Phenylpyruvate; trans-Cinnamate; Benzoyl-CoA; Phenylacetyl-CoA; 2-Hydroxy-2,4-pentadienoate; Phenylacetaldehyde; 4-Hydroxyphenylacetate; 3-(2-Hydroxyphenyl)propanoate; trans-2-Hydroxycinnamate; alpha-Oxo-benzeneacetic acid; 3-Oxoadipyl-CoA; D-Phenylalanine; 2-Phenylacetamide; 2-Hydroxy-3-phenylpropenoate; N-Acetyl-L-phenylalanine; 4-Hydroxy-2-oxopentanoate; 3-(2,3-Dihydroxyphenyl)propanoate; Phenylacetylglutamine; 2-Hydroxy-6-oxonona-2,4-diene-1,9-dioate; Phenethylamine; 3-Hydroxyphenylacetate; Phenylacetylglycine; Phenyllactate; Phenylpropanoate; 2-Hydroxyphenylacetate; Phenylethyl alcohol; 2,6-Dihydroxyphenylacetate; Phenylacetic acid; 3-(3-Hydroxyphenyl)propanoic acid; cis-3-(Carboxy-ethyl)-3,5-cyclo-hexadiene-1,2-diol; trans-3-Hydroxycinnamate; cis-3-(3-Carboxyethenyl)-3,5-cyclohexadiene-1,2-diol; trans-2,3-Dihydroxycinnamate; 2-Hydroxy-6-ketononatrienedioate; 5-Carboxy-2-pentenoyl-CoA; (3S)-3-Hydroxyadipyl-CoA; Phenylglyoxylyl-CoA; 3-Oxo-5,6-dehydrosuberyl-CoA; 3-Oxo-5,6-dehydrosuberyl-CoA semialdehyde; 2-Oxepin-2(3H)-ylideneacetyl-CoA; 2-(1,2-Epoxy-1,2-dihydrophenyl)acetyl-CoA; Polyporic acid

## Related pathways
  Glycolysis / Gluconeogenesis; Citrate cycle (TCA cycle); Tyrosine metabolism; Benzoate degradation; Phenylalanine, tyrosine and tryptophan biosynthesis; Styrene degradation
